# mRNA surveillance pathway - Vespa crabro (European hornet)
KEGG pathway vcrb03015
Organism: Vespa crabro (European hornet) (Eukaryotes > Animals > Insects > Hymenoptera)
Derived from the reference map by orthology, which does not show that the pathway is active here.
Class: Genetic Information Processing > Translation

The mRNA surveillance pathway is a quality control mechanism that detects and degrades abnormal mRNAs. These pathways include nonsense-mediated mRNA decay (NMD), nonstop mRNA decay (NSD), and no-go decay (NGD). NMD is a mechanism that eliminates mRNAs containing premature translation-termination codons (PTCs). In vertebrates, PTCs trigger efficient NMD when located upstream of an exon junction complex (EJC). Upf3, together with Upf1 and Upf2, may signal the presence of the PTC to the 5'end of the transcript, resulting in decapping and rapid exonucleolytic digestion of the mRNA. In the NSD pathway, which targets mRNAs lacking termination codons, the ribosome is believed to translate through the 3' untranslated region and stall at the end of the poly(A) tail. NSD involves an eRF3-like protein, Ski7p, which is hypothesized to bind the empty A site of the ribosome and recruit the exosome to degrade the mRNA from the 3' end. NGD targets mRNAs with stalls in translation elongation for endonucleolytic cleavage in a process involving the Dom34 and Hbs1 proteins.

Interactions and regulation (reference wiring, genes placed by orthology)
Key: -> activation, -| inhibition, => induced expression, =| repressed expression, --- binding, -+- dissociation, ..> indirect effect, -/- lost interaction, ... state change.
Cbp80 --- Cbp20; Upf1
Cpsf5 --- Cpsf6
cbc --- Pcf11
the complex of Fip1 + Cpsf73 + CPSF2 + CPSF1 + Clp --- the complex of Wdr33 + Wdr82 + 124426504 [PPP1C]/124428695 [PPP1C] + Ssu72
124427421 [NXF] group (124427421 [NXF], 124429635 [NXF], 124429654 [NXF], 124433177 [NXF]) --- Nxt1
Sym --- the complex of CstF50 + CstF64 + su(f)
Hrb27C/msi/Rbp6 --- pAbp
eRF1 --- the complex of Upf1 + Upf2 + Upf3
the complex of Upf1 + Upf2 + Upf3 --- eRF3
eRF3 --- pAbp
nonC --- mts group (mts, tws, wdb, Pp2A-29B, 124422960 [PPP2R3], 124432232 [PPP2R3], 124425684 [PPP2R5]); 124429358 [SMG7]
nonC -> Upf1 (phosphorylation, binding/association)
124429358 [SMG7] --- Smg5; Upf1
Smg5 --- Upf1
mts group --- Smg5; 124422226 [SMG6]
124422226 [SMG6] --- Upf1
HBS1 --- 124429311 [PELO]

Genes
Cbp80 (124428245): nuclear cap-binding protein subunit 1 [K12882]
Cbp20 (124423047): nuclear cap-binding protein subunit 2 isoform X1 [K12883]
Upf3 (124423354): regulator of nonsense transcripts 3A [K14328]
tsu (124425857): RNA-binding protein 8A isoform X1 [K12876]
mago (124428135): protein mago nashi homolog [K12877]
btz (124426310): protein CASC3-like isoform X1 [K14323]
124431156: eukaryotic initiation factor 4A-III [K13025; EC 5.6.2.7]
Bin1 (124424133): histone deacetylase complex subunit SAP18 [K14324]
Pnn (124425349): pinin isoform X1 [K13114]
Acn (124428563): apoptotic chromatin condensation inducer in the nucleus isoform X1 [K12875]
124431074: RNA-binding protein with serine-rich domain 1-like [K14325]
Ref1 (124429136): THO complex subunit 4 [K12881]
Dbp80 (124429334): DEAD-box helicase Dbp80 [K18655; EC 5.6.2.7]
Gle1 (124430965): mRNA export factor GLE1 [K18723]
124427421: nuclear RNA export factor 1-like [K14284]
124429635: nuclear RNA export factor 1-like [K14284]
124429654: nuclear RNA export factor 1-like isoform X1 [K14284]
124433177: uncharacterized protein LOC124433177 isoform X2 [K14284]
Nxt1 (124422927): NTF2-related export protein isoform X1 [K14285]
Hel25E (124425071): ATP-dependent RNA helicase WM6 [K12812; EC 5.6.2.7]
Pym (124430601): partner of Y14 and mago [K14294]
Srrm1 (124426627): serine/arginine repetitive matrix protein 1 isoform X1 [K13171]
124431165: mRNA-capping enzyme [K13917; EC 2.7.7.50, 3.6.1.74]
Rnmt (124422680): mRNA cap guanine-N7 methyltransferase [K00565; EC 2.1.1.56]
124431168: RNA-binding protein cabeza-like isoform X1 [K13098]
TBPH (124431274): TAR DNA-binding protein 43-like isoform X1 [K23600]
Pabp2 (124429357): polyadenylate-binding protein 2 [K14396]
Cpsf5 (124423043): cleavage and polyadenylation specificity factor subunit 5 [K14397]
Cpsf6 (124431289): cleavage and polyadenylation specificity factor subunit 6 isoform X1 [K14398]
hrg (124423433): poly(A) polymerase type 3 isoform X1 [K14376; EC 2.7.7.19]
cbc (124427296): protein CLP1 homolog [K14399; EC 2.7.1.78]
Pcf11 (124423939): pre-mRNA cleavage complex 2 protein Pcf11 isoform X1 [K14400]
CPSF1 (124427217): cleavage and polyadenylation specificity factor subunit 1 isoform X1 [K14401]
CPSF2 (124432123): probable cleavage and polyadenylation specificity factor subunit 2 [K14402]
Cpsf73 (124431014): cleavage and polyadenylation specificity factor 73 isoform X1 [K14403; EC 3.1.27.-]
Clp (124427491): cleavage and polyadenylation specificity factor subunit 4 [K14404]
Fip1 (124426653): pre-mRNA 3'-end-processing factor FIP1 [K14405]
Wdr33 (124425217): pre-mRNA 3' end processing protein WDR33 isoform X1 [K15542]
Wdr82 (124425137): WD repeat-containing protein 82 [K14962]
124426504: serine/threonine-protein phosphatase alpha-2 isoform [K06269; EC 3.1.3.16]
124428695: serine/threonine-protein phosphatase PP1-beta catalytic subunit isoform X1 [K06269; EC 3.1.3.16]
Ssu72 (124424958): RNA polymerase II subunit [K15544; EC 3.1.3.16]
CstF50 (124423797): cleavage stimulation factor subunit 1 [K14406]
CstF64 (124431750): cleavage stimulation factor subunit 2 isoform X1 [K14407]
su(f) (124430112): protein suppressor of forked [K14408]
Sym (124421813): symplekin [K06100]
Hrb27C (124423147): heterogeneous nuclear ribonucleoprotein 27C-like isoform X1 [K14411]
msi (124428455): RNA-binding protein Musashi homolog 2 isoform X1 [K14411]
Rbp6 (124433218): RNA-binding protein Musashi homolog Rbp6 isoform X1 [K14411]
pAbp (124429021): polyadenylate-binding protein 4-like [K13126]
eRF1 (124424930): eukaryotic peptide chain release factor subunit 1 isoform X1 [K03265]
eRF3 (124426468): eukaryotic peptide chain release factor GTP-binding subunit ERF3A [K03267]
Upf1 (124430372): regulator of nonsense transcripts 1 [K14326; EC 5.6.2.5, 5.6.2.3]
Upf2 (124431554): regulator of nonsense transcripts 2 [K14327]
nonC (124428204): serine/threonine-protein kinase SMG1 [K08873; EC 2.7.11.1]
124429358: protein SMG7-like isoform X1 [K14409]
Smg5 (124432182): protein SMG5 [K11125]
124422226: telomerase-binding protein EST1A-like isoform X1 [K11124; EC 3.1.-.-]
mts (124429628): serine/threonine-protein phosphatase 2A catalytic subunit alpha isoform [K04382; EC 3.1.3.16]
Pp2A-29B (124423265): serine/threonine-protein phosphatase 2A 65 kDa regulatory subunit [K03456]
tws (124423547): serine/threonine-protein phosphatase 2A 55 kDa regulatory subunit [K04354]
124422960: uncharacterized protein LOC124422960 isoform X1 [K11583]
124432232: serine/threonine-protein phosphatase 2A regulatory subunit B'' subunit gamma-like [K11583]
124425684: serine/threonine-protein phosphatase 2A 56 kDa regulatory subunit gamma isoform-like isoform X1 [K11584]
wdb (124426161): serine/threonine-protein phosphatase 2A 56 kDa regulatory subunit epsilon isoform isoform X1 [K11584]
HBS1 (124423465): protein HBS1 isoform X1 [K14416]
124429311: protein pelota [K06965]
